A KEGG organism pathway
Organism: Cyprinus carpio (common carp) (Eukaryotes > Animals > Fishes > Cypriniformes)
Projected from a reference pathway through KEGG orthologs, so not all of it need apply to this organism.

[Interactions and regulation (reference wiring, genes placed by orthology)]
Cyanocobalamin/Methylcobalamin/Cobamide coenzyme binds cubn/109050216 [CUBN].
Cyanocobalamin/Methylcobalamin/Cobamide coenzyme binds mmachc.
tcn2 binds Cyanocobalamin/Methylcobalamin/Cobamide coenzyme.
Retinol binds rbp2a/109097777 [RBP2].

[Genes]
109053612: lecithin retinol acyltransferase-like [K00678; EC 2.3.1.135]
109085059: lecithin retinol acyltransferase-like [K00678; EC 2.3.1.135]
lratb.1 (109107035): LOW QUALITY PROTEIN: lecithin retinol acyltransferase-like [K00678; EC 2.3.1.135]
109107036: lecithin retinol acyltransferase-like [K00678; EC 2.3.1.135]
btd (109080426): biotinidase [K01435; EC 3.5.1.12]
109045218: LOW QUALITY PROTEIN: multidrug resistance-associated protein 1-like [K05665; EC 7.6.2.3]
abcc1 (109045274): multidrug resistance-associated protein 1 [K05665; EC 7.6.2.3]
109049340: multidrug resistance-associated protein 1-like [K05665; EC 7.6.2.3]
109059808: multidrug resistance-associated protein 1-like [K05665; EC 7.6.2.3]
109072194: LOW QUALITY PROTEIN: multidrug resistance-associated protein 1-like [K05665; EC 7.6.2.3]
109079959: multidrug resistance-associated protein 1-like [K05665; EC 7.6.2.3]
109090229: multidrug resistance-associated protein 1-like [K05665; EC 7.6.2.3]
109049108: ATP-binding cassette sub-family D member 4-like isoform X1 [K05678; EC 7.6.2.8]
abcd4 (109083591): ATP-binding cassette sub-family D member 4 [K05678; EC 7.6.2.8]
apoa4b.2 (109057780): apolipoprotein A-IV b, tandem duplicate 2 [K08760]
109057781: apolipoprotein A-I-like [K08760]
109057786: apolipoprotein A-IV-like [K08760]
109091840: apolipoprotein A-I-like [K08760]
109103231: apolipoprotein A-IV-like [K08760]
109111736: apolipoprotein A-I [K08760]
109090011: scavenger receptor class B member 1-like [K13885]
109090404: LOW QUALITY PROTEIN: scavenger receptor class B member 1-like [K13885]
109044831: LOW QUALITY PROTEIN: sodium-dependent multivitamin transporter-like [K14386]
slc5a6b (109068772): sodium-dependent multivitamin transporter-like [K14386]
109080241: solute carrier family 5 (sodium-dependent multivitamin transporter), member 6 [K14386]
slc5a6a (109113426): sodium-dependent multivitamin transporter-like [K14386]
apoba (109087786): apolipoprotein B [K14462]
slc19a1 (109082951): folate transporter 1-like [K14609]
109055177: LOW QUALITY PROTEIN: thiamine transporter 1-like [K14610]
109068804: LOW QUALITY PROTEIN: thiamine transporter 2-like [K14610]
109080472: thiamine transporter 1-like [K14610]
109104135: thiamine transporter 2-like [K14610]
109109290: thiamine transporter 2-like [K14610]
109109685: thiamine transporter 2-like [K14610]
slc19a3a (109111592): thiamine transporter 2-like [K14610]
slc23a1 (109065829): solute carrier family 23 (nucleobase transporter), member 1 [K14611]
109072232: solute carrier family 23 member 2-like [K14611]
slc23a1 (109106176): solute carrier family 23 member 1 [K14611]
slc23a4 (109108700): solute carrier family 23 (nucleobase transporter), member 1 [K14611]
109109651: solute carrier family 23 (nucleobase transporter), member 1 [K14611]
slc46a1 (109078137): proton-coupled folate transporter-like [K14613]
109104820: LOW QUALITY PROTEIN: proton-coupled folate transporter-like [K14613]
109107886: proton-coupled folate transporter-like [K14613]
109050216: cubilin [K14616]
cubn (109087300): cubilin [K14616]
lmbrd1 (109100961): lysosomal cobalamin transport escort protein LMBD1 [K14617]
mmachc (109051604): methylmalonic aciduria and homocystinuria type C protein [K14618; EC 1.16.1.6, 2.5.1.151]
tcn2 (109051757): transcobalamin-2 [K14619]
109064063: LOW QUALITY PROTEIN: riboflavin transporter 2-like [K14620]
109066293: riboflavin transporter 2-like isoform X1 [K14620]
109070495: solute carrier family 52, riboflavin transporter, member 3-A [K14620]
109083337: solute carrier family 52, riboflavin transporter, member 3-A-like [K14620]
109084888: solute carrier family 52, riboflavin transporter, member 3-B-like [K14620]
109087690: solute carrier family 52, riboflavin transporter, member 3-B-like [K14620]
109104656: solute carrier family 52, riboflavin transporter, member 3-B [K14620]
109044986: phospholipase B1, membrane-associated-like [K14621; EC 3.1.1.4, 3.1.1.5]
109045081: phospholipase B1, membrane-associated-like [K14621; EC 3.1.1.4, 3.1.1.5]
plb1 (109078885): phospholipase B1, membrane-associated [K14621; EC 3.1.1.4, 3.1.1.5]
rbp2a (109097562): retinol binding protein 2 [K14622]
109097777: retinol binding protein 2 [K14622]

The pathway described above: Vitamin digestion and absorption - Cyprinus carpio (common carp)
KEGG pathway ccar04977
Class: Organismal Systems > Digestive system
